# Chromatin organisation > chromatin remodeling complexes > additional core components > BAF47/INI1 component

Organism: Galdieria sulphuraria
Source: MapMan bin assignment (Mercator4 X4, Ensembl Plants 39)

Genes assigned to this bin (1):
- Gasu_08570 (SWI/SNF-related matrix-associated actin-dependent regulator ofchromatin subfamily B member 1)

Identifier: 12.4.2.3
Parent bin: Chromatin organisation > chromatin remodeling complexes > additional core components
